NADH repair

Organism: Panicum virgatum
Source: SwitchgrassCyc enzyme list, placed on PMN pathways by enzyme name (computationally predicted pathway/genome database)

Identifier: PWY-6938
Pathway class: Generation of Precursor Metabolites and Energy
Evidence in the reference record: computational

Summary (from the reference record of this pathway):
Studies in the 1950's have shown that glyceraldehyde 3-phosphate dehydrogenase slowly catalyzes the formation of a hydrated form of NADH, called NADHX, from NADH [PMID 13174589]. The equilibrium of this hydration reaction is in favor (100/1) of the hydrated form [PMID 3061454], making the reaction virtually irreversible. In addition, NADHX can be formed spontaneously from NADH under slightly acidic conditions.

NADHX and NADPHX are inhibitors of several dehydrogenases [PMID 9851831] and it is thus important to eliminate them. This is achieved by the enzyme ATP-dependent NAD(P)H-hydrate dehydratase which has been originally described from yeast [Meinhart56]. Upon identification of the yeast enzyme it was found that homologs are found in the overwhelming majority of eukaryotes and prokaryotes. The human and yeast enzymes also accept (S)-NADPHX, with higher maximal activity [PMID 21994945].

Since both (R)-NADHX and (S)-NADHX are formed, but ATP-dependent NAD(P)H-hydrate dehydratase can only accept the S-form, the R form needs to be epimerized to the S-form before it can converted back to NADH. This is achieved by the enzyme NADHX epimerase [PMID 21994945].

While the two enzymes are encoded by two different genes in yeast and humans, in Escherichia coli a single bifunctional protein (encoded by the YjeF gene) is responsible for catalyzing both reactions. However, that protein differs from the eukaryotic proteins by using ADP rather than ATP to drive the dehydration reaction [PMID 21994945].

Reactions in order:
1. NADH + H2O => (R)-NADHX (RXN-12754; spontaneous)
2. (R)-NADHX => (S)-NADHX (EC 5.1.99.6; RXN-12752)
   enzyme: NADHX epimerase, encoded by Pavir.9KG252700, Pavir.9NG377800
3. NADH + H2O => (S)-NADHX (RXN-12753; spontaneous)
4. ATP + (S)-NADHX => H+ + phosphate + NADH + ADP (EC 4.2.1.93; 4.2.1.93-RXN)
   enzyme: ATP-dependent NADH-hydrate dehydratase, encoded by Pavir.8KG156300, Pavir.1KG085200, Pavir.8NG231300
   follows step 2

Genes (5): Pavir.9KG252700, Pavir.9NG377800, Pavir.8KG156300, Pavir.1KG085200, Pavir.8NG231300
